MapMan bin: Nucleotide metabolism > purines > phosphotransfers
Species: Allium sativum
Database: MapMan bin assignment (PLAZA 5.0)
Identifier: 6.1.4
Parent bin: Nucleotide metabolism > purines
Child terms with annotated genes: Nucleotide metabolism > purines > phosphotransfers > adenylate kinase (10); Nucleotide metabolism > purines > phosphotransfers > guanylate kinase (3)

Nucleotide metabolism > purines > phosphotransfers > adenylate kinase (10):
Asa2G02822, Asa6G06439, Asa6G00271, Asa5G02091, Asa0G03723, Asa6G06440, Asa4G03445, Asa2G01950, Asa5G02708, Asa3G01687

Nucleotide metabolism > purines > phosphotransfers > guanylate kinase (3):
Asa3G01105, Asa5G01130, Asa6G01950
